A KEGG organism pathway
Organism: Floricoccus penangensis (Prokaryotes > Bacteria > Bacilli > Floricoccus)
Genes are placed on KEGG's reference pathway by orthology. The organism may not use every step.
Only part of this genome's gene assignments is listed here.

Reactions:
* Chloroacetic acid => Glycolate. Chloroacetic acid + H2O <=> Glycolate + Hydrochloric acid (R05287, EC 3.8.1.2). Catalysed by 2-haloacid dehalogenase: KIW23_00370.

Name of this pathway: Chlorocyclohexane and chlorobenzene degradation - Floricoccus penangensis
KEGG pathway fpen00361
Class: Metabolism > Xenobiotics biodegradation and metabolism
